Organism: Miscanthus sinensis
Source: MapMan bin assignment (PLAZA 5.0)

Component SF3B1 (4):
Misin07G038400, Misin06G023400, Misin05G021000, Misin08G037600

Component SF3B2 (2):
Misin18G281900, Misin19G276400

Component SF3B3 (2):
Misin07G033300, Misin10G124100

Component SF3B4 (2):
Misin01G208900, Misin02G201300

Component SF3B5 (3):
Misin07G298400, Misin07G299400, Misin13G120000

Component SF3B6 (2):
Misin01G033100, Misin02G019600

MapMan bin: RNA processing > pre-mRNA splicing > U2-type-intron-specific major spliceosome > U2 small nuclear ribonucleoprotein particle (snRNP) > splicing factor 3B complex
Identifier: 16.2.1.2.4
Parent bin: RNA processing > pre-mRNA splicing > U2-type-intron-specific major spliceosome > U2 small nuclear ribonucleoprotein particle (snRNP)
Child terms with annotated genes: RNA processing > pre-mRNA splicing > U2-type-intron-specific major spliceosome > U2 small nuclear ribonucleoprotein particle (snRNP) > splicing factor 3B complex > component SF3B1 (4); RNA processing > pre-mRNA splicing > U2-type-intron-specific major spliceosome > U2 small nuclear ribonucleoprotein particle (snRNP) > splicing factor 3B complex > component SF3B2 (2); RNA processing > pre-mRNA splicing > U2-type-intron-specific major spliceosome > U2 small nuclear ribonucleoprotein particle (snRNP) > splicing factor 3B complex > component SF3B3 (2); RNA processing > pre-mRNA splicing > U2-type-intron-specific major spliceosome > U2 small nuclear ribonucleoprotein particle (snRNP) > splicing factor 3B complex > component SF3B4 (2); RNA processing > pre-mRNA splicing > U2-type-intron-specific major spliceosome > U2 small nuclear ribonucleoprotein particle (snRNP) > splicing factor 3B complex > component SF3B5 (3); RNA processing > pre-mRNA splicing > U2-type-intron-specific major spliceosome > U2 small nuclear ribonucleoprotein particle (snRNP) > splicing factor 3B complex > component SF3B6 (2)
